Protein lipoylation via exogenous pathway in Dorea formicigenerans

Class: Protein modification. Proteins placed by automatic annotation (unreviewed entries).

Sub-pathway: protein N(6)-(lipoyl)lysine from lipoate
Step 1 of 2: lipoate--protein ligase (EC 6.3.1.20). Genes: DXB12_13995 (A0A3E4L9Z5)
  L-lysyl-[lipoyl-carrier protein] + (R)-lipoate + ATP = N(6)-[(R)-lipoyl]-L-lysyl-[lipoyl-carrier protein] + AMP + diphosphate + H(+) [RHEA:49288]
